UMP biosynthesis via salvage pathway in Eubacterium coprostanoligenes

Class: Pyrimidine metabolism. Proteins placed by automatic annotation (unreviewed entries).

Sub-pathway: UMP from uracil
Step 1 of 1: uracil phosphoribosyltransferase (EC 2.4.2.9). Genes: upp (SAMN02745114_00660, A0A1T4KX17)
  UMP + diphosphate = 5-phospho-alpha-D-ribose 1-diphosphate + uracil [RHEA:13017]
